Organism: Zoogloea ramigera. Proteins placed by automatic annotation (unreviewed entries).

Member: lipid IVA 3-deoxy-D-manno-octulosonic acid transferase (EC 2.4.99.12). Genes: kdtA (ZRA01_21010, A0A4Y4CSZ8)
  lipid IVA (E. coli) + CMP-3-deoxy-beta-D-manno-octulosonate = alpha-Kdo-(2->6)-lipid IVA (E. coli) + CMP + H(+) [RHEA:28066]

Pathway: LPS core biosynthesis (bacterial outer membrane biogenesis) in Zoogloea ramigera.
